Response to iron deficiency

Organism: Eragrostis curvula
Source: Plant Reactome R-ECU-9025714

Inferred computationally, by protein orthology, from the curated rice pathway; names of forms and residue numbers follow that pathway's proteins.

Parent pathway: Inorganic nutrients metabolism
Child pathways:
- Mugineic acid biosynthesis (followed by: Iron uptake and transport in root vascular system)
- Iron uptake and transport in root vascular system

Members (sub-pathways included) (18): EJB05_02116, EJB05_02120, EJB05_02121, EJB05_02125, EJB05_05275, EJB05_07410, EJB05_10428, EJB05_10429, EJB05_11801, EJB05_13214, EJB05_20550, EJB05_29687, EJB05_30726, EJB05_34046, EJB05_38527, EJB05_51679, EJB05_55008, EJB05_55009